Androgen biosynthesis

Organism: Mus musculus
Source: Reactome R-MMU-193048; GO: androgen biosynthetic process (GO:0006702)

Inferred computationally, by protein orthology, from the curated human pathway; names of forms and residue numbers follow that pathway's proteins.

PMID: 12428201

Part of: Metabolism of steroid hormones

Steps, following the curated links (steps without a link are placed after those that make their inputs):

(1) CYP17A1 17-hydroxylates PREG
Inputs: NADPH + H+ + O2 + PREG
Outputs: H2O + 17aHPREG + NADP+
Compartment: cytosol
Catalysed by: Cyp17a1 [endoplasmic reticulum membrane], steroid 17-alpha-monooxygenase activity (EC 1.14.14.19, 1.14.14.32)
Where:
  PREG = pregnenolone
  17aHPREG = 17alpha-hydroxypregnenolone
PMID: 10406467
Next: step 2
Leads on, in another pathway, to: 17-hydroxypregnenolone + NAD+ => pregn-5-ene-3,20-dione-17-ol + NADH + H+ (in Glucocorticoid biosynthesis)

(2) CYP17A1 cleaves 17aHPREG to DHA
Inputs: NADPH + H+ + O2 + 17aHPREG
Outputs: DHEA + H2O + CH3CHO + NADP+
Compartment: cytosol
Catalysed by: Cyp17a1 [endoplasmic reticulum membrane], steroid 17-alpha-monooxygenase activity (EC 1.14.14.19, 1.14.14.32)
Positive regulators: POMC(138-176)
Where:
  DHEA = dehydroepiandrosterone
  CH3CHO = acetaldehyde
PMID: 10406467, 9931027, 9536209
Next: step 3

(3) DHA isomerizes to 4-Androstene3,17-dione
Inputs: DHEA + NAD
Outputs: H+ + ANDST + NADH
Compartment: cytosol
Catalysed by: 3-beta-HSD [endoplasmic reticulum membrane], steroid Delta-isomerase activity (EC 5.3.3.1)
Positive regulators: POMC(138-176)
Where:
  ANDST = androst-4-ene-3,17-dione
  3-beta-HSD = any of HSD3B1 homodimer, HSD3B2 homodimer
  HSD3B1 homodimer = complex of 2 HSD3B1 (Hsd3b6)
  HSD3B2 homodimer = complex of 2 Homologues of HSD3B2
  Homologues of HSD3B2 = any of Hsd3b9, HSD3B2 (Hsd3b6), HSD3B2 (Hsd3b1), HSD3B2, HSD3B2 (Hsd3b3), HSD3B2 (Hsd3b5), HSD3B2 (Hsd3b4)
PMID: 2243100, 9536209
Next: step 6
Leads on, in another pathway, to: Androgens binds AR (in the HSP90 chaperone complex) (in HSP90 chaperone cycle for SHRs); CYP19A1 hydroxylates ANDST to E1 (in Estrogen biosynthesis)

(4) CYP17A1 17-hydroxylates P4 to 17aHPROG
Inputs: NADPH + H+ + O2 + P4
Outputs: 17aHPROG + H2O + NADP+
Compartment: cytosol
Catalysed by: Cyp17a1 [endoplasmic reticulum membrane], steroid 17-alpha-monooxygenase activity (EC 1.14.14.19, 1.14.14.32)
Where:
  P4 = progesterone
  17aHPROG = 17alpha-hydroxyprogesterone
PMID: 10406467
Follows, from another pathway: Pregn-5-ene-3,20-dione isomerizes to progesterone (in Mineralocorticoid biosynthesis)
Next: step 5
Leads on, in another pathway, to: CYP21A2 oxidises 17HPROG (in Glucocorticoid biosynthesis)

(5) CYP17A1 cleaves 17aHPROG to ANDST
Inputs: NADPH + H+ + 17aHPROG + O2
Outputs: H2O + ANDST + CH3CHO + NADP+
Compartment: cytosol
Catalysed by: Cyp17a1 [endoplasmic reticulum membrane], steroid 17-alpha-monooxygenase activity (EC 1.14.14.19, 1.14.14.32)
PMID: 10406467
Next: step 6
Leads on, in another pathway, to: Androgens binds AR (in the HSP90 chaperone complex) (in HSP90 chaperone cycle for SHRs); CYP19A1 hydroxylates ANDST to E1 (in Estrogen biosynthesis)

(6) HSD17B3-like proteins reducde ANDST to TEST
Inputs: NADPH + H+ + ANDST
Outputs: TEST + NADP+
Compartment: cytosol
Catalysed by: HSD17B3-like Proteins [endoplasmic reticulum membrane], testosterone dehydrogenase (NADP+) activity (EC 1.1.1.64)
Positive regulators: POMC(138-176) | glyco-Lutropin [extracellular region]
Where:
  TEST = testosterone
  HSD17B3-like Proteins = any of Hsd17b3, Hsd17b12
  glyco-Lutropin = complex of CGA {glycosylated residue at 76, glycosylated residue at 102}, LHB {glycosylated residue at 50}
PMID: 8075637, 8547185, 2197970, 9536209
Next: step 8, step 7, step 9
Leads on, in another pathway, to: Androgens binds AR (in the HSP90 chaperone complex) (in HSP90 chaperone cycle for SHRs); CYP19A1 hydroxylates TEST to EST17b (in Estrogen biosynthesis)

(7) SRD5A3 dehydrogenates TEST to DHTEST
Inputs: NADPH + H+ + TEST
Outputs: DHTEST + NADP+
Compartment: cytosol
Catalysed by: SRD5A3 [endoplasmic reticulum membrane], 3-oxo-5-alpha-steroid 4-dehydrogenase activity (EC 1.3.99.5)
Positive regulators: POMC(138-176)
Where:
  DHTEST = 17beta-hydroxy-5alpha-androstan-3-one
PMID: 17986282, 9536209
Leads on, in another pathway, to: Androgens binds AR (in the HSP90 chaperone complex) (in HSP90 chaperone cycle for SHRs)

(8) SRD5A1 dehydrogenates TEST to DHTEST
Inputs: NADPH + H+ + TEST
Outputs: DHTEST + NADP+
Compartment: cytosol
Catalysed by: SRD5A1 [endoplasmic reticulum membrane], 3-oxo-5-alpha-steroid 4-dehydrogenase activity (EC 1.3.99.5)
Positive regulators: POMC(138-176)
PMID: 2339109, 9536209
Leads on, in another pathway, to: Androgens binds AR (in the HSP90 chaperone complex) (in HSP90 chaperone cycle for SHRs)

(9) SRD5A2 dehydrogenates TEST to DHTEST
Inputs: NADPH + H+ + TEST
Outputs: DHTEST + NADP+
Compartment: cytosol
Catalysed by: SRD5A2 [endoplasmic reticulum membrane], 3-oxo-5-alpha-steroid 4-dehydrogenase activity (EC 1.3.99.5)
Positive regulators: POMC(138-176)
PMID: 9208814, 1944596, 9536209
Leads on, in another pathway, to: Androgens binds AR (in the HSP90 chaperone complex) (in HSP90 chaperone cycle for SHRs)

(10) SRD5A2 binds SRD5A2 inhibitors
Inputs: SRD5A2 [endoplasmic reticulum membrane] + SRD5A2 inhibitors [cytosol]
Outputs: SRD5A2:SRD5A2 inhibitors [endoplasmic reticulum membrane]
Where:
  SRD5A2 inhibitors = any of azelaic acid, dutasteride, finasteride
  azelaic acid = azelaic acid [Guide to Pharmacology:7484]
  dutasteride = dutasteride [Guide to Pharmacology:7457]
  finasteride = finasteride [Guide to Pharmacology:6818]
  SRD5A2:SRD5A2 inhibitors = complex of SRD5A2, SRD5A2 inhibitors
PMID: 9871428, 2534550, 19936164, 3207614, 25961201, 3783591, 18318566, 1279965, 19879888, 1712709

Genes (16): Cga, Cyp17a1, Hsd17b12, Hsd17b3, Hsd3b1, Hsd3b2, Hsd3b3, Hsd3b4, Hsd3b5, Hsd3b6, Hsd3b9, Lhb, Pomc, Srd5a1, Srd5a2, Srd5a3